One subsystem of EMBL GEMs Meiothermus cerbereus DSM 11376, a genome-scale metabolic model of Meiothermus cerbereus DSM 11376: 3 reactions and 2 genes.
The model file names no subsystems; reactions are grouped by the subsystem or pathway that their identifiers have in BiGG, VMH, KEGG or MetaCyc, so a group may be only a fragment of its pathway.

reaction | equation | compartment | EC | gene rule | PMID
Dihydroneopterin aldolase | Dihydroneopterin → Glycolaldehyde + 2 Amino 4 hydroxy 6 hydroxymethyl 7 8 dihydropteridine | cytosol | - | WP_027876675.1 | -
Dihydropteroate synthase | 4-Aminobenzoate + 2 Amino 4 hydroxy 6 hydroxymethyl 7 8 dihydropteridine → Dihydropteroate + H2O | cytosol | - | WP_051529304.1 | -
PABB | Chorismate + Ammonium → 4-amino-4-deoxychorismate + H2O | cytosol | 2.6.1.85 | - | -

Subsystem: Folate biosynthesis